CTP biosynthesis via de novo pathway in Massilia polaris

Class: Pyrimidine metabolism. Proteins placed by automatic annotation (unreviewed entries).

Sub-pathway: UDP from UMP (UMPK route)
Step 1 of 1: UMP kinase (EC 2.7.4.22). Genes: pyrH (HHL21_03065, A0A848HIR5)
  UMP + ATP = UDP + ADP [RHEA:24400]

Sub-pathway: CTP from UDP
Step 2 of 2: CTP synthase (glutamine hydrolyzing) (EC 6.3.4.2). Genes: pyrG (HHL21_15345, A0A848HM25)
  UTP + L-glutamine + ATP + H2O = CTP + L-glutamate + ADP + phosphate + 2 H(+) [RHEA:26426]
  UTP + NH4(+) + ATP = CTP + ADP + phosphate + 2 H(+) [RHEA:16597]
  L-glutamine + H2O = L-glutamate + NH4(+) [RHEA:15889]
